L-arginine degradation via ADI pathway in Propionispira arboris

Class: Amino-acid degradation. Proteins placed by automatic annotation (unreviewed entries).

Sub-pathway: carbamoyl phosphate from L-arginine
Step 1 of 2: arginine deiminase (EC 3.5.3.6). Genes: arcA (SAMN05660742_102124, A0A1H6UY99), SAMN05660742_102196 (A0A1H6V5L2)
  L-arginine + H2O = L-citrulline + NH4(+) [RHEA:19597]
